Organism: Pseudonocardia broussonetiae. Proteins placed by automatic annotation (unreviewed entries).

Sub-pathway: pyridoxal 5'-phosphate from pyridoxine 5'-phosphate
Step 1 of 1: pyridoxal 5'-phosphate synthase (EC 1.4.3.5). Genes: pdxH (HOP40_04785, A0A6M6JCD1)
  pyridoxine 5'-phosphate + O2 = pyridoxal 5'-phosphate + H2O2 [RHEA:15149]
  pyridoxamine 5'-phosphate + O2 + H2O = pyridoxal 5'-phosphate + H2O2 + NH4(+) [RHEA:15817]

Pathway: pyridoxal 5'-phosphate salvage (cofactor metabolism) in Pseudonocardia broussonetiae.
